Organism: Zea mays CML69
Source: MaizeGDB_E2P2_CML69 E2P2 pathway table (computationally predicted pathway/genome database)

Reactions in order:
1. β-D-fructofuranose 1,6-bisphosphate + H2O => β-D-fructofuranose 6-phosphate + phosphate (EC 3.1.3.11; location: periplasm (sensu Gram-negative Bacteria), cytosol)
   enzyme: fructose-bisphosphatase, encoded by Zm00020ab012490, Zm00020ab148060, Zm00020ab353320, Zm00020ab395180
   follows step 2
2. ATP + β-D-fructofuranose 6-phosphate => H+ + ADP + β-D-fructofuranose 1,6-bisphosphate (EC 2.7.1.11)
   enzyme: 6-phosphofructokinase, encoded by Zm00020ab005450, Zm00020ab041670, Zm00020ab049000, Zm00020ab100290, Zm00020ab121880, Zm00020ab127650, Zm00020ab155330, Zm00020ab275240, Zm00020ab288520, Zm00020ab297600, Zm00020ab338910, Zm00020ab342350, Zm00020ab354970, Zm00020ab382660, Zm00020ab432060
3. β-D-fructofuranose 1,6-bisphosphate <=> glycerone phosphate + D-glyceraldehyde 3-phosphate (EC 4.1.2.13)
   enzyme: fructose-bisphosphate aldolase, encoded by Zm00020ab051890, Zm00020ab063220, Zm00020ab126990, Zm00020ab145530, Zm00020ab160440, Zm00020ab173700, Zm00020ab191170, Zm00020ab203870, Zm00020ab274800, Zm00020ab339570, Zm00020ab365850, Zm00020ab370370, Zm00020ab392140, Zm00020ab414210
4. glycerone phosphate <=> D-glyceraldehyde 3-phosphate (EC 5.3.1.1)
   enzyme: triose-phosphate isomerase, encoded by Zm00020ab039060, Zm00020ab104270, Zm00020ab125100, Zm00020ab264390, Zm00020ab305910, Zm00020ab323680, Zm00020ab324330, Zm00020ab340780, Zm00020ab350680, Zm00020ab372930
5. D-glyceraldehyde 3-phosphate + phosphate + NAD+ <=> H+ + 3-phospho-D-glyceroyl phosphate + NADH (EC 1.2.1.12)
   enzyme: glyceraldehyde-3-phosphate dehydrogenase (phosphorylating), encoded by Zm00020ab081790, Zm00020ab110730, Zm00020ab175160, Zm00020ab186010, Zm00020ab193670, Zm00020ab210280, Zm00020ab236130, Zm00020ab249660, Zm00020ab265140, Zm00020ab337170, Zm00020ab431340, Zm00020ab431390, Zm00020ab431520, Zm00020ab431640
   follows step 3
6. 3-phospho-D-glyceroyl phosphate + ADP <=> 3-phospho-D-glycerate + ATP (EC 2.7.2.3)
   enzyme: phosphoglycerate kinase, encoded by Zm00020ab047790, Zm00020ab047820, Zm00020ab152050, Zm00020ab236030, Zm00020ab295630, Zm00020ab357580
7. 3-phospho-D-glycerate <=> 2-phospho-D-glycerate (EC 5.4.2.11)
   enzyme: phosphoglycerate mutase (2,3-diphosphoglycerate-dependent), encoded by Zm00020ab089450, Zm00020ab172160, Zm00020ab196770, Zm00020ab313150
8. 3-phospho-D-glycerate <=> 2-phospho-D-glycerate (EC 5.4.2.12)
   enzyme: phosphoglycerate mutase (2,3-diphosphoglycerate-independent), encoded by Zm00020ab010000, Zm00020ab010010, Zm00020ab016230, Zm00020ab030940, Zm00020ab036850, Zm00020ab074470, Zm00020ab111210, Zm00020ab139110, Zm00020ab151150, Zm00020ab364640, Zm00020ab374000, Zm00020ab416770, Zm00020ab445040
   follows step 6
9. 2-phospho-D-glycerate <=> phosphoenolpyruvate + H2O (EC 4.2.1.11)
   enzyme: phosphopyruvate hydratase, encoded by Zm00020ab000280, Zm00020ab012430, Zm00020ab027040, Zm00020ab099480, Zm00020ab212010, Zm00020ab274410, Zm00020ab292110, Zm00020ab315990, Zm00020ab361660, Zm00020ab379440, Zm00020ab383790, Zm00020ab403510, Zm00020ab428700
   follows step 7
10. H+ + phosphoenolpyruvate + ADP => pyruvate + ATP (EC 2.7.1.40)
   enzyme: pyruvate kinase, encoded by Zm00020ab024360, Zm00020ab052740, Zm00020ab061270, Zm00020ab066890, Zm00020ab129750, Zm00020ab159470, Zm00020ab170030, Zm00020ab199320, Zm00020ab305490, Zm00020ab392580, Zm00020ab395990, Zm00020ab412650, Zm00020ab441210
   follows step 11
11. H2O + pyruvate + ATP <=> 2 H+ + phosphate + phosphoenolpyruvate + AMP (EC 2.7.9.2)
   no enzyme is linked to this step in the database

Genes (106): Zm00020ab012490, Zm00020ab148060, Zm00020ab353320, Zm00020ab395180, Zm00020ab005450, Zm00020ab041670, Zm00020ab049000, Zm00020ab100290, Zm00020ab121880, Zm00020ab127650, Zm00020ab155330, Zm00020ab275240, Zm00020ab288520, Zm00020ab297600, Zm00020ab338910, Zm00020ab342350, Zm00020ab354970, Zm00020ab382660, Zm00020ab432060, Zm00020ab051890, Zm00020ab063220, Zm00020ab126990, Zm00020ab145530, Zm00020ab160440, Zm00020ab173700, Zm00020ab191170, Zm00020ab203870, Zm00020ab274800, Zm00020ab339570, Zm00020ab365850, Zm00020ab370370, Zm00020ab392140, Zm00020ab414210, Zm00020ab039060, Zm00020ab104270, Zm00020ab125100, Zm00020ab264390, Zm00020ab305910, Zm00020ab323680, Zm00020ab324330, Zm00020ab340780, Zm00020ab350680, Zm00020ab372930, Zm00020ab081790, Zm00020ab110730, Zm00020ab175160, Zm00020ab186010, Zm00020ab193670, Zm00020ab210280, Zm00020ab236130, Zm00020ab249660, Zm00020ab265140, Zm00020ab337170, Zm00020ab431340, Zm00020ab431390, Zm00020ab431520, Zm00020ab431640, Zm00020ab047790, Zm00020ab047820, Zm00020ab152050, Zm00020ab236030, Zm00020ab295630, Zm00020ab357580, Zm00020ab089450, Zm00020ab172160, Zm00020ab196770, Zm00020ab313150, Zm00020ab010000, Zm00020ab010010, Zm00020ab016230, Zm00020ab030940, Zm00020ab036850, Zm00020ab074470, Zm00020ab111210, Zm00020ab139110, Zm00020ab151150, Zm00020ab364640, Zm00020ab374000, Zm00020ab416770, Zm00020ab445040, Zm00020ab000280, Zm00020ab012430, Zm00020ab027040, Zm00020ab099480, Zm00020ab212010, Zm00020ab274410, Zm00020ab292110, Zm00020ab315990, Zm00020ab361660, Zm00020ab379440, Zm00020ab383790, Zm00020ab403510, Zm00020ab428700, Zm00020ab024360, Zm00020ab052740, Zm00020ab061270, Zm00020ab066890, Zm00020ab129750, Zm00020ab159470, Zm00020ab170030, Zm00020ab199320, Zm00020ab305490, Zm00020ab392580, Zm00020ab395990, Zm00020ab412650, Zm00020ab441210

The pathway described above is: glycolysis II (from fructose 6-phosphate)

Identifier: PWY-5484
Pathway class: Glycolysis
Linked pathways: β-D-glucose 6-phosphate -> an [HPr protein]-Nπ-phospho-L-histidine [in] + D-glucopyranose [out] => D-glucopyranose 6-phosphate [in] + an [HPr]-L-histidine [in]; pyruvate -> pyruvate decarboxylation to acetyl CoA -> Amino Acid Biosynthesis; β-D-fructofuranose 6-phosphate -> D-allose degradation -> D-mannose degradation -> D-sorbitol degradation II
Evidence in the reference record: experimental

Summary (from the reference record of this pathway):
General Background Glycolysis, which was first studied as a pathway for the utilization of glucose, is one of the components of central metabolism, the other two being the pentose phosphate pathway and the TCA cycle. As such, its functioning is essential under all conditions of growth because it produces six (β-D-glucose-6-phosphate, D-fructose-6-phosphate, dihydroxyacetone phosphate, 3-phospho-D-glycerate, phosphoenolpyruvate, and pyruvate) of the 13 precursor metabolites that are the starting materials for the biosynthesis of building blocks for macromolecules and other needed small molecules. Glycolysis can be found, if at least in part, in all organisms. Glycolysis has evolved to fulfill two essential functions: i) it oxidizes hexoses to generate ATP, reductants and pyruvate, and ii) being an amphibolic pathway (pathway that involves both catabolism and anabolism), it can reversibly produce hexoses from various low-molecular weight molecules. Because various degradation pathways feed into glycolysis at many different points, glycolysis or portions of it run in the forward or reverse direction, depending on the carbon source being utilized, in order to satisfy the cell's need for precursor metabolites and energy. This switching of direction is possible because all but two of the enzymatic reactions comprising glycolysis are reversible, and the conversions catalyzed by the two exceptions are rendered functionally reversible by other enzymes (fructose-1,6-bisphosphatase and phosphoenolpyruvate synthetase) that catalyze different irreversible reactions flowing in the opposite direction. About This Pathway The standard glycolysis pathway (glycolysis I) depicts the sugar input into the pathway as glucose. However, the glycolysis pathway is utilized for the degradation of many different types of sugars. This partial depiction of the glycolysis pathway is used with substrates other than glucose, such as D-allose, L-sorbose, D-mannitol, D-sorbitol, D-mannose and sucrose, which are processed into D-fructose-6-phosphate. D-fructose-6-phosphate enters glycolysis and is processed to the end product pyruvate, which is often fermented further into fermentation products such as ethanol, lactate and acetate.
